# Predicted complex CSL4-DIS3-LRP1-MPP6 and others
Organism: Saccharomyces cerevisiae S288C
Complex Portal accession: CPX-27672

Components:
SPS100 (Sporulation-specific wall maturation protein, UniProt P13130)
SKI3 (Superkiller protein 3, UniProt P17883)
RRP43 (Exosome complex component RRP43, UniProt P25359)
SKI2 (Antiviral helicase SKI2, UniProt P35207)
YKL023W (Uncharacterized protein YKL023W, UniProt P36103)
RRP4 (Exosome complex component RRP4, UniProt P38792)
LRP1 (Exosome complex protein LRP1, UniProt P38801)
SKI6 (Exosome complex component SKI6, UniProt P46948)
MTR3 (Exosome complex component MTR3, UniProt P48240)
RRP46 (Exosome complex component RRP46, UniProt P53256)
MPP6 (M-phase phosphoprotein 6 homolog, UniProt P53725)
CSL4 (Exosome complex component CSL4, UniProt P53859)
SKI8 (Antiviral protein SKI8, UniProt Q02793)
RRP45 (Exosome complex component RRP45, UniProt Q05636)
DIS3 (Exosome complex exonuclease DIS3, UniProt Q08162)
RRP40 (Exosome complex component RRP40, UniProt Q08285)
SKI7 (Superkiller protein 7, UniProt Q08491)
RRP6 (Exosome complex exonuclease RRP6, UniProt Q12149)
RRP42 (Exosome complex component RRP42, UniProt Q12277)

Evidence: machine learning method evidence used in automatic assertion (ECO:0008004)